EMBL GEMs Pseudomonas saudiphocaensis 20 BN: TCA cycle
Organism: Pseudomonas saudiphocaensis 20 BN
3 reactions and 3 genes.
The model file names no subsystems; reactions are grouped by the subsystem or pathway that their identifiers have in BiGG, VMH, KEGG or MetaCyc, so a group may be only a fragment of its pathway.

reaction | equation | compartment | EC | gene rule | PMID
PC: Pyruvate carboxylase | ATP + Bicarbonate + Pyruvate => ADP + H+ + Oxaloacetate + Phosphate | cytosol | 6.4.1.1 | WP_037025216.1 | -
PDHcr: Pyruvate dehydrogenase (dihydrolipoamide dehydrogenase) reversible | Nicotinamide adenine dinucleotide + Dihydrolipoamide => H+ + Nicotinamide adenine dinucleotide - reduced + Lipoamide | cytosol | 1.8.1.4 | WP_037022700.1 | -
AKGDa: Oxoglutarate dehydrogenase (lipoamide) | 2-Oxoglutarate + H+ + Lipoamide <=> CO2 + S Succinyldihydrolipoamide | cytosol | 1.2.4.2 | WP_037022703.1 | -

Genes: WP_037022703.1, WP_037025216.1, WP_037022700.1